DNA replication - Candidatus Nasuia deltocephalinicola
KEGG pathway ndl03030
Organism: Candidatus Nasuia deltocephalinicola (Prokaryotes > Bacteria > Betaproteobacteria > Nasuia)
Genes are placed on KEGG's reference pathway by orthology. The organism may not use every step.
Only part of this genome's gene assignments is listed here.
Class: Genetic Information Processing > Replication and repair

[Genes]
  dnaB (NASALF_050): replicative DNA helicase [K02314; EC 5.6.2.3]
  dnaE (NASALF_080): DNA polymerase III subunit alpha [K02337; EC 2.7.7.7]
  dnaQ (NASALF_151): DNA polymerase III subunit epsilon [K02342; EC 2.7.7.7]
  ssb (NASALF_054): single-strand DNA-binding protein [K03111]
